Organism: Callaeas wilsoni. Proteins placed by automatic annotation (unreviewed entries).

Sub-pathway: selenocysteinyl-tRNA(Sec) from L-seryl-tRNA(Sec) (archaeal/eukaryal route)
Step 2 of 2: O-phospho-L-seryl-tRNA(Sec):L-selenocysteinyl-tRNA synthase (EC 2.9.1.2). Genes: Sepsecs (CALWIL_R11669, A0A7L4KKN2)
  O-phospho-L-seryl-tRNA(Sec) + selenophosphate + H2O = L-selenocysteinyl-tRNA(Sec) + 2 phosphate [RHEA:25041]

Pathway: selenocysteinyl-tRNA(Sec) biosynthesis (aminoacyl-trna biosynthesis) in Callaeas wilsoni.
